Thiamine metabolism - Capnocytophaga cynodegmi
KEGG pathway ccyn00730
Organism: Capnocytophaga cynodegmi (Prokaryotes > Bacteria > Bacteroidota > Capnocytophaga)
The steps and any description are KEGG's general ones. This genome's genes are matched to them by orthology.
Class: Metabolism > Metabolism of cofactors and vitamins

## Reactions
Thiamin monophosphate => Thiamin diphosphate. ATP + Thiamin monophosphate <=> ADP + Thiamin diphosphate (R00617, EC 2.7.4.16). Catalysed by thiamine-monophosphate kinase: thiL (CGC48_05320).
Thiamin monophosphate => Thiamine. Thiamin monophosphate + H2O <=> Thiamine + Orthophosphate (R02135, EC 3.1.3.1, 3.1.3.100). Catalysed by alkaline phosphatase: CGC48_05655; ribosome biogenesis GTPase / thiamine phosphate phosphatase: rsgA (CGC48_08325).
Thiamin diphosphate => Thiamin monophosphate. Thiamin diphosphate + H2O <=> Thiamin monophosphate + Orthophosphate (R00615, EC 3.6.1.-). Catalysed by ribosome biogenesis GTPase / thiamine phosphate phosphatase: rsgA.
Thiamin diphosphate => Thiamin triphosphate. Thiamin diphosphate + ADP <=> Thiamin triphosphate + AMP (R11319, EC 2.7.4.3). Catalysed by adenylate kinase: CGC48_04850, CGC48_05945.
D-Glyceraldehyde 3-phosphate + Pyruvate => 1-Deoxy-D-xylulose 5-phosphate. Pyruvate + D-Glyceraldehyde 3-phosphate <=> 1-Deoxy-D-xylulose 5-phosphate + CO2 (R05636, EC 2.2.1.7). Catalysed by 1-deoxy-D-xylulose-5-phosphate synthase: CGC48_06350.
[Enzyme]-cysteine + L-Cysteine => [Enzyme]-S-sulfanylcysteine. [Enzyme]-cysteine + L-Cysteine <=> [Enzyme]-S-sulfanylcysteine + L-Alanine (R07460, EC 2.8.1.7). Catalysed by cysteine desulfurase: CGC48_10600.

## Compounds on the reference map, across all species
NAD+; Pyridoxal phosphate; Pyruvate; Glycine; Thiamin diphosphate; L-Tyrosine; L-Cysteine; D-Glyceraldehyde 3-phosphate; Thiamine; Thiamin monophosphate; 4-Amino-5-hydroxymethyl-2-methylpyrimidine; Thiamine acetic acid; Thiamin triphosphate; Aminoimidazole ribotide; 5-(2-Hydroxyethyl)-4-methylthiazole; 4-Methyl-5-(2-phosphooxyethyl)thiazole; 4-Amino-2-methyl-5-(phosphooxymethyl)pyrimidine; 4-Amino-5-hydroxymethyl-2-methylpyrimidine diphosphate; Thiamine aldehyde; 1-Deoxy-D-xylulose 5-phosphate; Iminoglycine; Sulfur-carrier protein; [Enzyme]-cysteine; [Enzyme]-S-sulfanylcysteine; Adenylyl-[sulfur-carrier protein]; Thiocarboxy-[sulfur-carrier protein]; N-Formyl-4-amino-5-aminomethyl-2-methylpyrimidine; 2-[(2R,5Z)-2-Carboxy-4-methylthiazol-5(2H)-ylidene]ethyl phosphate; 2-(2-Carboxy-4-methylthiazol-5-yl)ethyl phosphate; 4-Amino-5-aminomethyl-2-methylpyrimidine; ADP-5-ethyl-4-methylthiazole-2-carboxylate

## Related pathways
Glycolysis / Gluconeogenesis; Purine metabolism; Glycine, serine and threonine metabolism; Cysteine and methionine metabolism; Phenylalanine, tyrosine and tryptophan biosynthesis; Vitamin B6 metabolism
